Organism: Pseudooceanicola atlanticus. Proteins placed by automatic annotation (unreviewed entries).

Sub-pathway: IMP from hypoxanthine
Step 1 of 1: hypoxanthine phosphoribosyltransferase (EC 2.4.2.8). Genes: ATO9_18540 (A0A0A0EDZ2)
  GMP + diphosphate = guanine + 5-phospho-alpha-D-ribose 1-diphosphate [RHEA:25424]
  IMP + diphosphate = hypoxanthine + 5-phospho-alpha-D-ribose 1-diphosphate [RHEA:17973]

Pathway: IMP biosynthesis via salvage pathway (purine metabolism) in Pseudooceanicola atlanticus.
